Toluene degradation in Streptomyces hygroscopicus subsp. jinggangensis (strain 5008)
Subsystem of Path2Models BMID000000142356, a genome-scale metabolic model of Streptomyces hygroscopicus subsp. jinggangensis (strain 5008). It holds 10 reactions and 7 genes.
The model assigns no subsystems; reactions are grouped by the KEGG pathway of their KEGG reaction, so a group may be only a fragment of its pathway. Arrows are two-way because the pipeline did not curate directions.

- H2O + 3-Chloro-2-methyldienelactone <=> H(+) + 3-chloro-2-methyl-maleylacetate in the intracellular. dienelactone hydrolase (EC 3.1.1.45), encoded by SHJG_0344 or SHJG_2057. KEGG R09220.
- H2O + 2-chloro-5-methyl-dienelactone <=> H(+) + 2-chloro-5-methyl-maleylacetate in the intracellular. dienelactone hydrolase (EC 3.1.1.-, 3.1.1.45), encoded by SHJG_0344 or SHJG_2057. KEGG R09222.
- H2O + NADP(+) + 4-hydroxybenzaldehyde <=> 2 H(+) + 4-hydroxybenzoate + NADPH in the intracellular. 4-Hydroxybenzaldehyde:NADP+ oxidoreductase (EC 1.2.1.-, 1.2.1.64, 1.2.1.7), encoded by SHJG_0167 or SHJG_2353. KEGG R01294.
- H2O + 4-hydroxybenzaldehyde + NAD(+) <=> 2 H(+) + NADH(2-) + 4-hydroxybenzoate in the intracellular. 4-hydroxybenzaldehyde:NAD+ oxidoreductase (EC 1.17.1.4, 1.2.1.28, 1.2.1.64, 1.2.1.67), encoded by SHJG_0167 or SHJG_2353. KEGG R01293.
- H2O + 3-hydroxybenzaldehyde + NAD(+) <=> H(+) + H(+) + NADH(2-) + 3-hydroxybenzoate in the intracellular. 3-hydroxybenzaldehyde:NAD+ oxidoreductase (EC 1.2.1.28, 1.2.1.64), encoded by SHJG_0167 or SHJG_2353. KEGG R07667.
- H2O + 3-hydroxybenzaldehyde + NADP(+) <=> 2 H(+) + NADPH + 3-hydroxybenzoate in the intracellular. 3-hydroxybenzaldehyde:NADP+ oxidoreductase (EC 1.2.1.7), encoded by SHJG_0167 or SHJG_2353. KEGG R07666.
- H(+) + NADH(2-) + dioxygen + toluene <=> toluene-cis-1,2-dihydrodiol + NAD(+) in the intracellular. toluene,NADH:oxygen oxidoreductase (1,2-hydroxylating) (EC 1.14.12.11), encoded by SHJG_2825 or SHJG_3371. KEGG R03559.
- H2O + benzaldehyde + NAD(+) <=> 2 H(+) + NADH(2-) + benzoate in the intracellular. Benzaldehyde:NAD+ oxidoreductase (EC 1.17.1.4, 1.2.1.21, 1.2.1.24, 1.2.1.28, 1.2.1.29, 1.2.1.3, 1.2.1.36, 1.2.1.39, 1.2.1.5, 1.2.1.64, 1.5.1.12), encoded by SHJG_0167 or SHJG_2353. KEGG R01419, R01486.
- H2O + benzaldehyde + NADP(+) <=> 2 H(+) + benzoate + NADPH in the intracellular. benzaldehyde:NADP+ oxidoreductase (EC 1.2.1.28, 1.2.1.5, 1.2.1.7), encoded by SHJG_0167 or SHJG_2353. KEGG R01420.
- H(+) + NADH(2-) + benzaldehyde <=> benzyl alcohol + NAD(+) in the intracellular. Aromatic alcohol:NAD+ oxidoreductase (EC 1.1.1.1, 1.1.1.245, 1.1.1.90), encoded by SHJG_8698. KEGG R01487, R01763.

Genes: SHJG_0167, SHJG_2353, SHJG_2825, SHJG_3371, SHJG_8698, SHJG_0344, SHJG_2057